# A0A8I5Y9A0
Organism: Rattus norvegicus (translated from human by orthology)
Evidence: text mining, prediction, high-throughput screens or automatic expansion of pathway diagrams; not curated as such by hand
Identifier: A0A8I5Y9A0

Text-mined or predicted regulation:
Transcription factors without a cited paper, each regulates transcription of A0A8I5Y9A0: A0A8I5ZMQ8, E2f4, Egr1, Ets1, Foxa1, Gata3, Hnf4a, Mitf, Prdm14, Tfap2c [PAZAR, DoRothEA confidence D]; Rara [ReMap, DoRothEA confidence D]